Organism: Labrus bergylta. Proteins placed by automatic annotation (unreviewed entries).

Sub-pathway: GDP-L-fucose from GDP-alpha-D-mannose
Step 1 of 2: GDP-mannose 4,6-dehydratase (EC 4.2.1.47). Genes: ENSLBEG00000024651.1 (A0A3Q3GMW2)
  GDP-alpha-D-mannose = GDP-4-dehydro-alpha-D-rhamnose + H2O [RHEA:23820]

Not placed at a step:
Other members. Genes: ENSLBEG00000004675.1 (A0A3Q3EFF6), ENSLBEG00000015915.1 (A0A3Q3MK35), ENSLBEG00000017767.1 (A0A3Q3MRJ7)

Pathway: GDP-L-fucose biosynthesis via de novo pathway (nucleotide-sugar biosynthesis) in Labrus bergylta.
